Organism: Porifericola rhodea NBRC 107748, genome GCF_030506305.1 (Bacteroidota); 10 of 11 orthologous groups of one pathway present.

- IlvA, Threonine deaminase (COG1171; EC 4.3.1.19): PZB74_RS09175 (WP_302242290.1, 315 aa), PZB74_RS19445 (WP_302238829.1, 423 aa)
  L-threonine = 2-oxobutanoate + NH4(+)
- IlvB, Acetolactate synthase large subunit (COG0028; EC 2.2.1.6): PZB74_RS19430 (WP_302238826.1, 587 aa)
  2 pyruvate + H(+) = (2S)-2-acetolactate + CO2
- IlvH, Acetolactate synthase small subunit (COG0440; EC 2.2.1.6): PZB74_RS19435 (WP_302238827.1, 191 aa)
  2 pyruvate + H(+) = (2S)-2-acetolactate + CO2
- IlvC, Ketol-acid reductoisomerase (COG0059; EC 1.1.1.86): PZB74_RS19440 (WP_302238828.1, 347 aa)
  (1) (2R)-2,3-dihydroxy-3-methylbutanoate + NADP(+) = (2S)-2-acetolactate + NADPH + H(+). (2) (2R,3R)-2,3-dihydroxy-3-methylpentanoate + NADP(+) = (S)-2-ethyl-2-hydroxy-3-oxobutanoate + NADPH + H(+)
- IlvD, Dihydroxyacid dehydratase (COG0129; EC 4.2.1.9): PZB74_RS19425 (WP_302238825.1, 560 aa), PZB74_RS19735 (WP_302238886.1, 574 aa)
  (2R)-2,3-dihydroxy-3-methylbutanoate = 3-methyl-2-oxobutanoate + H2O
- LeuA, Isopropylmalate synthase (COG0119; EC 2.3.3.13): PZB74_RS16365 (WP_302238037.1, 287 aa), PZB74_RS19400 (WP_302238820.1, 386 aa)
  3-methyl-2-oxobutanoate + acetyl-CoA + H2O = (2S)-2-isopropylmalate + CoA + H(+)
- LeuC, 3-isopropylmalate dehydratase large subunit (COG0065; EC 4.2.1.33): PZB74_RS19405 (WP_302238821.1, 473 aa)
  (2R,3S)-3-isopropylmalate = (2S)-2-isopropylmalate
- LeuD, 3-isopropylmalate dehydratase small subunit (COG0066; EC 4.2.1.33): PZB74_RS19415 (WP_302238823.1, 196 aa)
  (2R,3S)-3-isopropylmalate = (2S)-2-isopropylmalate
- IlvE, Branched-chain amino acid aminotransferase (COG0115; EC 2.6.1.42): PZB74_RS04790 (WP_302241202.1, 199 aa), PZB74_RS13810 (WP_302236965.1, 301 aa), PZB74_RS17675 (WP_302238491.1, 354 aa)
  L-leucine + 2-oxoglutarate = 4-methyl-2-oxopentanoate + L-glutamate
- AspB, Alanine aminotransferase (COG0436; EC 2.6.1.2): PZB74_RS00250 (WP_302239803.1, 435 aa), PZB74_RS07480 (WP_302241850.1, 386 aa), PZB74_RS07995 (WP_302241987.1, 398 aa), PZB74_RS10860 (WP_302242639.1, 386 aa)
  L-alanine + 2-oxoglutarate = pyruvate + L-glutamate
Not found in this genome: TyrB (COG1448)

Pathway or system: Isoleucine, leucine, valine biosynthesis.
